Regulon: TFIIIA targets (part 1 of 3)
Species: Solanum lycopersicum
Database: PlantRegMap
Transcription factor gene: Solyc10g077110.1
Product: transcription factor IIIA
Method: promoter scan with the factor's binding motif, no further support

Genes with the motif in their promoter (4969):
5PT3, ABC1K1, ABCB14, ABCB6, ABCG15, ABCG4, ABCI3, ABCI5, ABCI9, ACI39, ACS4, ACS5, Adi3, AGO4A, AGO7, AMT1-1, AMT1-2, AOS2, AP2a, AP2e, ArcA1, ARF24, ARF2B, BiP/grp78, BOP2,
BOP3, BR1, Bs4, CAB-10A, CAB1B, CAB7, CaM3, CaM5, CBL1, CCS, ccs52B, cdkB1, cdkB2, Cel2, CIF1, CIP1, CLV2, CLV3, CO1, CO3, CPI, CPS, CRY1a, CS1, CTR4,
CURL3, CycA3, CYP1, CYP51, CYP707A1, CYP710A11, CYP724B2, CYP94A25, CYP97C11, DRM6, EBF2, EDS1, eIF(iso)4E, EIL2, ERF-A5, ERF-C9, ERF-D2, ERF-D5, ERF-F8, ERF-H2, ERF2, ERF36, ERF52, ETR2, exp18,
EXPA4, EZ1, Fad7, FBA4, fin1, FRK2, FSB1, FZY, FZY3, GAPC2, GBF12, GGH3, GH3-12, GH3-9, GID1b-1, GID1b-2, Glb2, GMP, GRX1, GSA-AT, GSH2, HAK10, HDA1, HDA3, HMGS1,
HMGS4, hqt, Hsc70.1, HSC80, HSD2, HSP17-6, HSP17.8, Hsp90-1, HWS, IAA29, IDI1, IDI2, infA, J, Kap-alpha1, KN1, KPP, lanceolate, LAT61, LEJA1, LHA4, LHCP, LOL1, LRP, LSM4,
LTM, LUG1, MAPK8, MAPKKKe, MBP10, ME1, MET1, Mi-1B, Mi-1C, Mi-1F, Mi-1G, MLH1, MLO, MPK3, MPPDC1, MSRA3, MSRA5, MST1, MTS2, NAGK, NAM, NAM1, NAP1, NAP2, NCED2,
NHX1, NP24-I, ODC, OFP14, OFP19, OFP6, opr3, PCL1, pcna, pGlcT3, PHO1-1, PIN7, PMK1, PORK1, PP2Ac2, PP2C-2, PRK1, PSK1, RES, Rmc, RNaseLER, rpb2, RPB2-2, rpl38, RPS25,
S, SAM1, SAP13, SAP8, sbt4a, SERK3A, Shy, sig1, SLF1, SMO1, SODCP.2, Solyc00g005040.2, Solyc00g005060.1, Solyc00g005090.1, Solyc00g005100.1, Solyc00g005130.1, Solyc00g005150.1, Solyc00g005430.1, Solyc00g005450.1, Solyc00g005850.1, Solyc00g005890.2, Solyc00g006010.1, Solyc00g006090.1, Solyc00g006250.1, Solyc00g006470.1,
Solyc00g006490.2, Solyc00g006510.1, Solyc00g006530.1, Solyc00g006570.1, Solyc00g006890.1, Solyc00g007040.1, Solyc00g007170.1, Solyc00g007210.1, Solyc00g007260.2, Solyc00g007560.1, Solyc00g007600.1, Solyc00g008050.1, Solyc00g008680.2, Solyc00g008690.1, Solyc00g008800.1, Solyc00g009040.2, Solyc00g009790.1, Solyc00g010540.1, Solyc00g010790.1, Solyc00g010810.1, Solyc00g011170.1, Solyc00g012640.1, Solyc00g012670.1, Solyc00g012680.1, Solyc00g012700.1,
Solyc00g013770.1, Solyc00g014800.1, Solyc00g014830.2, Solyc00g014970.1, Solyc00g015600.1, Solyc00g016890.1, Solyc00g017920.1, Solyc00g018770.1, Solyc00g018970.1, Solyc00g020950.1, Solyc00g020960.1, Solyc00g021530.1, Solyc00g023250.1, Solyc00g023260.1, Solyc00g023270.1, Solyc00g024690.1, Solyc00g025400.2, Solyc00g027970.1, Solyc00g028520.1, Solyc00g028760.1, Solyc00g029080.1, Solyc00g029800.1, Solyc00g031390.1, Solyc00g031490.1, Solyc00g031500.1,
Solyc00g031710.1, Solyc00g031720.1, Solyc00g033860.1, Solyc00g033890.1, Solyc00g036520.1, Solyc00g042120.1, Solyc00g042130.1, Solyc00g046980.1, Solyc00g049520.2, Solyc00g049920.1, Solyc00g052430.2, Solyc00g055980.1, Solyc00g058490.1, Solyc00g060700.1, Solyc00g065510.1, Solyc00g065620.1, Solyc00g067470.1, Solyc00g071180.2, Solyc00g072400.2, Solyc00g073900.1, Solyc00g073910.1, Solyc00g079050.1, Solyc00g090110.1, Solyc00g090630.1, Solyc00g090650.1,
Solyc00g093100.1, Solyc00g095460.1, Solyc00g095760.1, Solyc00g099460.1, Solyc00g099470.1, Solyc00g099570.1, Solyc00g102000.1, Solyc00g102400.2, Solyc00g104730.1, Solyc00g104940.1, Solyc00g105340.1, Solyc00g108550.1, Solyc00g110060.1, Solyc00g110070.1, Solyc00g111270.1, Solyc00g120120.1, Solyc00g120820.1, Solyc00g121730.1, Solyc00g125580.1, Solyc00g131710.1, Solyc00g133720.1, Solyc00g134840.1, Solyc00g135040.1, Solyc00g136260.1, Solyc00g139760.1,
Solyc00g145170.1, Solyc00g157080.1, Solyc00g165080.1, Solyc00g171710.1, Solyc00g180840.1, Solyc00g183050.1, Solyc00g202560.1, Solyc00g206460.1, Solyc00g230280.1, Solyc00g231780.1, Solyc00g257110.2, Solyc00g263210.1, Solyc00g287330.1, Solyc00g297330.1, Solyc00g300730.1, Solyc00g306730.1, Solyc00g306830.1, Solyc00g309530.1, Solyc00g320430.1, Solyc01g005120.2, Solyc01g005160.2, Solyc01g005260.2, Solyc01g005270.2, Solyc01g005390.2, Solyc01g005400.2,
Solyc01g005440.2, Solyc01g005510.2, Solyc01g005540.2, Solyc01g005600.2, Solyc01g005680.2, Solyc01g005770.2, Solyc01g005780.1, Solyc01g005900.2, Solyc01g006080.1, Solyc01g006090.2, Solyc01g006100.2, Solyc01g006120.2, Solyc01g006170.2, Solyc01g006180.2, Solyc01g006250.1, Solyc01g006280.2, Solyc01g006490.2, Solyc01g006690.2, Solyc01g006980.2, Solyc01g006990.2, Solyc01g007000.2, Solyc01g007110.2, Solyc01g007120.2, Solyc01g007200.2, Solyc01g007220.2,
Solyc01g007250.2, Solyc01g007760.2, Solyc01g007800.2, Solyc01g007850.2, Solyc01g007870.2, Solyc01g007880.2, Solyc01g008030.2, Solyc01g008250.2, Solyc01g008290.2, Solyc01g008310.2, Solyc01g008320.2, Solyc01g008340.2, Solyc01g008350.2, Solyc01g008390.1, Solyc01g008430.1, Solyc01g008490.2, Solyc01g008620.2, Solyc01g008770.2, Solyc01g008810.2, Solyc01g008920.2, Solyc01g008970.2, Solyc01g009000.2, Solyc01g009130.1, Solyc01g009190.1, Solyc01g009210.1,
Solyc01g009250.2, Solyc01g009310.2, Solyc01g009330.1, Solyc01g009530.1, Solyc01g009590.2, Solyc01g009700.1, Solyc01g009820.2, Solyc01g009860.2, Solyc01g009920.1, Solyc01g009960.2, Solyc01g010090.1, Solyc01g010180.2, Solyc01g010190.2, Solyc01g010250.2, Solyc01g010350.2, Solyc01g010370.2, Solyc01g010390.2, Solyc01g010450.1, Solyc01g010470.2, Solyc01g010550.1, Solyc01g010610.1, Solyc01g010800.1, Solyc01g010870.2, Solyc01g010980.1, Solyc01g010990.2,
Solyc01g011230.2, Solyc01g011460.1, Solyc01g011480.1, Solyc01g011500.1, Solyc01g014120.2, Solyc01g014130.1, Solyc01g014160.1, Solyc01g014170.1, Solyc01g014270.2, Solyc01g014300.1, Solyc01g014380.2, Solyc01g014630.1, Solyc01g014650.1, Solyc01g014870.1, Solyc01g014880.2, Solyc01g014930.1, Solyc01g014950.1, Solyc01g014990.1, Solyc01g015000.2, Solyc01g015020.2, Solyc01g015060.1, Solyc01g015090.1, Solyc01g015110.1, Solyc01g015240.1, Solyc01g016400.1,
Solyc01g016410.2, Solyc01g016820.1, Solyc01g016950.1, Solyc01g017000.1, Solyc01g017020.1, Solyc01g017560.1, Solyc01g017590.1, Solyc01g017660.1, Solyc01g017670.1, Solyc01g017680.1, Solyc01g017780.1, Solyc01g017790.1, Solyc01g018050.1, Solyc01g018060.1, Solyc01g018070.1, Solyc01g018100.1, Solyc01g020110.1, Solyc01g020270.1, Solyc01g020280.1, Solyc01g020330.2, Solyc01g020550.1, Solyc01g020590.1, Solyc01g021600.2, Solyc01g021670.2, Solyc01g022760.1,
Solyc01g022770.1, Solyc01g022790.1, Solyc01g028840.1, Solyc01g028870.2, Solyc01g028930.2, Solyc01g028960.1, Solyc01g034020.2, Solyc01g034030.1, Solyc01g034060.1, Solyc01g034210.1, Solyc01g038220.1, Solyc01g044330.1, Solyc01g044390.1, Solyc01g044550.1, Solyc01g045580.1, Solyc01g049610.1, Solyc01g049670.1, Solyc01g049720.1, Solyc01g049770.2, Solyc01g049920.1, Solyc01g049980.2, Solyc01g050060.1, Solyc01g056210.1, Solyc01g056350.1, Solyc01g056370.2,
Solyc01g056380.1, Solyc01g056440.1, Solyc01g056590.1, Solyc01g056690.2, Solyc01g056700.1, Solyc01g056730.1, Solyc01g056740.1, Solyc01g056760.2, Solyc01g056830.2, Solyc01g056910.1, Solyc01g056940.2, Solyc01g057020.2, Solyc01g057070.1, Solyc01g057110.1, Solyc01g057120.1, Solyc01g057160.1, Solyc01g057220.2, Solyc01g057240.1, Solyc01g057250.1, Solyc01g057470.1, Solyc01g057560.1, Solyc01g057580.1, Solyc01g057590.1, Solyc01g057600.2, Solyc01g057680.2,
Solyc01g057730.1, Solyc01g057770.2, Solyc01g057840.2, Solyc01g057930.1, Solyc01g057940.1, Solyc01g057970.1, Solyc01g058070.1, Solyc01g058160.2, Solyc01g058220.1, Solyc01g058240.1, Solyc01g058350.1, Solyc01g058560.1, Solyc01g058580.1, Solyc01g058600.1, Solyc01g058620.1, Solyc01g058670.2, Solyc01g058680.1, Solyc01g059810.1, Solyc01g059860.2, Solyc01g059890.1, Solyc01g059970.1, Solyc01g060040.2, Solyc01g060210.2, Solyc01g060270.1, Solyc01g060350.1,
Solyc01g060440.1, Solyc01g060460.1, Solyc01g060470.2, Solyc01g065610.1, Solyc01g065620.1, Solyc01g065680.2, Solyc01g065710.2, Solyc01g065720.2, Solyc01g065750.2, Solyc01g065820.1, Solyc01g065830.1, Solyc01g065850.1, Solyc01g066020.1, Solyc01g066060.2, Solyc01g066240.1, Solyc01g066280.1, Solyc01g066450.2, Solyc01g066590.2, Solyc01g066630.1, Solyc01g066640.2, Solyc01g066690.2, Solyc01g066840.2, Solyc01g066870.2, Solyc01g067040.1, Solyc01g067050.1,
Solyc01g067070.2, Solyc01g067180.2, Solyc01g067360.2, Solyc01g067430.1, Solyc01g067490.2, Solyc01g067520.2, Solyc01g067570.2, Solyc01g067690.2, Solyc01g067700.2, Solyc01g067800.2, Solyc01g067850.2, Solyc01g067920.1, Solyc01g068010.1, Solyc01g068040.1, Solyc01g068050.2, Solyc01g068100.2, Solyc01g068120.2, Solyc01g068160.2, Solyc01g068300.1, Solyc01g068480.2, Solyc01g068610.2, Solyc01g068620.2, Solyc01g068630.2, Solyc01g073770.2, Solyc01g073780.2,
Solyc01g073850.1, Solyc01g073910.2, Solyc01g079340.2, Solyc01g079370.2, Solyc01g079420.2, Solyc01g079430.2, Solyc01g079440.1, Solyc01g079460.2, Solyc01g079490.2, Solyc01g079510.2, Solyc01g079580.2, Solyc01g079690.2, Solyc01g079700.2, Solyc01g079730.1, Solyc01g079980.2, Solyc01g080060.1, Solyc01g080440.1, Solyc01g080520.2, Solyc01g080700.2, Solyc01g080790.2, Solyc01g080900.2, Solyc01g080910.2, Solyc01g081030.2, Solyc01g081290.2, Solyc01g081360.1,
Solyc01g081490.2, Solyc01g081640.2, Solyc01g086650.2, Solyc01g086860.2, Solyc01g086870.2, Solyc01g086970.2, Solyc01g087130.2, Solyc01g087140.2, Solyc01g087420.2, Solyc01g087500.2, Solyc01g087520.2, Solyc01g087530.2, Solyc01g087540.2, Solyc01g087570.2, Solyc01g087870.2, Solyc01g087960.1, Solyc01g088030.2, Solyc01g088360.2, Solyc01g088380.1, Solyc01g088460.2, Solyc01g088600.2, Solyc01g088610.2, Solyc01g088620.2, Solyc01g088660.2, Solyc01g088670.1,
Solyc01g088690.2, Solyc01g088840.1, Solyc01g089870.2, Solyc01g089930.1, Solyc01g089980.2, Solyc01g090000.1, Solyc01g090020.1, Solyc01g090040.2, Solyc01g090170.2, Solyc01g090270.2, Solyc01g090400.2, Solyc01g090420.2, Solyc01g090480.2, Solyc01g090490.1, Solyc01g090560.2, Solyc01g090580.2, Solyc01g090790.2, Solyc01g090890.2, Solyc01g090940.2, Solyc01g090960.1, Solyc01g091000.2, Solyc01g091030.2, Solyc01g091140.2, Solyc01g091320.2, Solyc01g091380.2,
Solyc01g091430.1, Solyc01g091440.2, Solyc01g091580.2, Solyc01g091700.2, Solyc01g091770.2, Solyc01g091840.2, Solyc01g091880.2, Solyc01g091950.2, Solyc01g094020.2, Solyc01g094120.2, Solyc01g094230.2, Solyc01g094310.1, Solyc01g094350.2, Solyc01g094460.2, Solyc01g094510.1, Solyc01g094520.2, Solyc01g094600.2, Solyc01g094820.2, Solyc01g094920.2, Solyc01g095020.2, Solyc01g095360.2, Solyc01g095400.2, Solyc01g095480.2, Solyc01g095550.2, Solyc01g095610.2,
Solyc01g095770.2, Solyc01g095810.2, Solyc01g095840.1, Solyc01g095910.1, Solyc01g096260.2, Solyc01g096340.2, Solyc01g096410.2, Solyc01g096440.2, Solyc01g096520.2, Solyc01g096550.2, Solyc01g096650.2, Solyc01g096690.1, Solyc01g096710.2, Solyc01g096720.2, Solyc01g096740.2, Solyc01g096780.2, Solyc01g096800.2, Solyc01g096840.2, Solyc01g096930.2, Solyc01g096970.2, Solyc01g097090.1, Solyc01g097170.2, Solyc01g097510.2, Solyc01g097620.1, Solyc01g097840.2,
Solyc01g097900.1, Solyc01g098060.1, Solyc01g098160.2, Solyc01g098240.1, Solyc01g098380.2, Solyc01g098760.2, Solyc01g098770.1, Solyc01g098850.2, Solyc01g098860.2, Solyc01g098980.2, Solyc01g099060.1, Solyc01g099100.2, Solyc01g099430.2, Solyc01g099450.2, Solyc01g099730.2, Solyc01g099780.2, Solyc01g099840.2, Solyc01g099850.2, Solyc01g099950.1, Solyc01g100100.2, Solyc01g100190.2, Solyc01g100210.2, Solyc01g100260.2, Solyc01g100270.2, Solyc01g100280.2,
Solyc01g100400.2, Solyc01g100410.2, Solyc01g100530.2, Solyc01g100580.2, Solyc01g100760.2, Solyc01g100900.2, Solyc01g100940.2, Solyc01g100990.2, Solyc01g101080.1, Solyc01g101090.2, Solyc01g101120.2, Solyc01g101130.2, Solyc01g101140.2, Solyc01g102350.2, Solyc01g102440.2, Solyc01g102460.2, Solyc01g102470.2, Solyc01g102490.2, Solyc01g102550.2, Solyc01g102570.2, Solyc01g102600.2, Solyc01g102620.1, Solyc01g102640.2, Solyc01g102870.1, Solyc01g103080.2,
Solyc01g103110.2, Solyc01g103150.2, Solyc01g103320.2, Solyc01g103400.2, Solyc01g103420.2, Solyc01g103540.2, Solyc01g103570.2, Solyc01g103590.2, Solyc01g103760.2, Solyc01g103830.1, Solyc01g103970.2, Solyc01g104060.2, Solyc01g104210.2, Solyc01g104260.2, Solyc01g104270.2, Solyc01g104410.2, Solyc01g104440.1, Solyc01g104490.2, Solyc01g104520.1, Solyc01g104600.2, Solyc01g104610.1, Solyc01g104650.2, Solyc01g104690.2, Solyc01g104860.2, Solyc01g104910.2,
Solyc01g104980.2, Solyc01g104990.2, Solyc01g105020.2, Solyc01g105540.2, Solyc01g105570.2, Solyc01g105680.2, Solyc01g105720.2, Solyc01g105860.2, Solyc01g105940.2, Solyc01g105950.2, Solyc01g106020.2, Solyc01g106200.1, Solyc01g106580.2, Solyc01g106750.1, Solyc01g106860.2, Solyc01g106890.2, Solyc01g106970.1, Solyc01g107330.2, Solyc01g107340.2, Solyc01g107410.2, Solyc01g107440.2, Solyc01g107600.2, Solyc01g107660.2, Solyc01g107690.2, Solyc01g107870.2,
Solyc01g107910.2, Solyc01g108010.2, Solyc01g108090.1, Solyc01g108120.2, Solyc01g108140.2, Solyc01g108210.2, Solyc01g108220.2, Solyc01g108230.2, Solyc01g108330.2, Solyc01g108430.2, Solyc01g108530.2, Solyc01g108880.2, Solyc01g108980.1, Solyc01g109010.2, Solyc01g109100.2, Solyc01g109340.2, Solyc01g109360.2, Solyc01g109400.2, Solyc01g109560.2, Solyc01g109660.2, Solyc01g109730.1, Solyc01g109810.2, Solyc01g109870.2, Solyc01g110170.1, Solyc01g110200.1,
Solyc01g110210.1, Solyc01g110220.1, Solyc01g110230.1, Solyc01g110250.1, Solyc01g110260.1, Solyc01g110370.2, Solyc01g110530.2, Solyc01g110590.2, Solyc01g110740.2, Solyc01g110890.1, Solyc01g110990.2, Solyc01g111020.2, Solyc01g111190.2, Solyc01g111410.2, Solyc01g111640.2, Solyc01g111740.2, Solyc01g111860.2, Solyc01g111890.2, Solyc01g111900.2, Solyc01g112100.2, Solyc01g112110.2, Solyc01g112150.2, Solyc01g112160.2, Solyc01g112230.2, Solyc01g112250.2,
Solyc01g112350.2, Solyc01g112360.1, Solyc01g112370.2, Solyc02g005090.1, Solyc02g005190.1, Solyc02g005270.1, Solyc02g005330.1, Solyc02g005340.2, Solyc02g005350.2, Solyc02g005460.1, Solyc02g005600.1, Solyc02g010630.1, Solyc02g010650.1, Solyc02g010680.1, Solyc02g014110.1, Solyc02g014140.1, Solyc02g014160.1, Solyc02g014200.1, Solyc02g014230.1, Solyc02g014310.2, Solyc02g014390.1, Solyc02g014500.1, Solyc02g014550.1, Solyc02g014570.1, Solyc02g014580.1,
Solyc02g014630.1, Solyc02g014670.1, Solyc02g014710.1, Solyc02g014740.1, Solyc02g014750.1, Solyc02g014770.2, Solyc02g014870.2, Solyc02g020870.1, Solyc02g021020.2, Solyc02g021030.1, Solyc02g021060.2, Solyc02g021090.2, Solyc02g021100.2, Solyc02g021120.1, Solyc02g021140.2, Solyc02g021170.1, Solyc02g021190.1, Solyc02g021220.1, Solyc02g021490.1, Solyc02g021690.2, Solyc02g021710.1, Solyc02g021730.1, Solyc02g021750.1, Solyc02g021760.2, Solyc02g022810.1,
Solyc02g022830.2, Solyc02g024020.2, Solyc02g026080.1, Solyc02g030090.1, Solyc02g030190.1, Solyc02g030270.1, Solyc02g030400.1, Solyc02g030540.1, Solyc02g030650.1, Solyc02g031840.2, Solyc02g032010.1, Solyc02g032040.1, Solyc02g032050.1, Solyc02g032420.1, Solyc02g032440.1, Solyc02g032500.1, Solyc02g032750.1, Solyc02g032890.1, Solyc02g032960.2, Solyc02g033050.1, Solyc02g033060.2, Solyc02g033070.1, Solyc02g033080.1, Solyc02g036370.2, Solyc02g037510.2,
Solyc02g037530.2, Solyc02g038740.2, Solyc02g043840.1, Solyc02g043930.1, Solyc02g044000.1, Solyc02g044030.1, Solyc02g049090.1, Solyc02g050140.2, Solyc02g050150.1, Solyc02g050220.1, Solyc02g050250.1, Solyc02g055360.1, Solyc02g055380.1, Solyc02g055430.1, Solyc02g055470.2, Solyc02g055500.1, Solyc02g061740.1, Solyc02g061860.1, Solyc02g061870.1, Solyc02g061970.1, Solyc02g062020.2, Solyc02g062060.1, Solyc02g062110.2, Solyc02g062150.1, Solyc02g062210.1,
Solyc02g062230.1, Solyc02g062310.1, Solyc02g062330.1, Solyc02g062400.2, Solyc02g062480.1, Solyc02g062540.2, Solyc02g062690.2, Solyc02g062750.2, Solyc02g062880.1, Solyc02g062980.2, Solyc02g063030.2, Solyc02g063100.1, Solyc02g063110.1, Solyc02g063290.2, Solyc02g063310.2, Solyc02g063330.2, Solyc02g063430.2, Solyc02g064600.2, Solyc02g064620.2, Solyc02g064650.2, Solyc02g064680.2, Solyc02g064810.1, Solyc02g064970.2, Solyc02g065220.2, Solyc02g065310.1,
Solyc02g065320.1, Solyc02g065330.1, Solyc02g065490.2, Solyc02g065590.2, Solyc02g065610.2, Solyc02g065740.2, Solyc02g067120.2, Solyc02g067170.1, Solyc02g067200.2, Solyc02g067270.1, Solyc02g067360.2, Solyc02g067460.2, Solyc02g067660.2, Solyc02g067820.2, Solyc02g067930.2, Solyc02g068190.1, Solyc02g068250.2, Solyc02g068470.1, Solyc02g068530.2, Solyc02g068570.1, Solyc02g068590.2, Solyc02g068640.2, Solyc02g068730.2, Solyc02g068760.2, Solyc02g068790.2,
Solyc02g068900.2, Solyc02g068930.2, Solyc02g068940.1, Solyc02g068950.1, Solyc02g068960.1, Solyc02g068970.1, Solyc02g068980.1, Solyc02g069000.1, Solyc02g069030.2, Solyc02g069050.1, Solyc02g069120.2, Solyc02g069170.1, Solyc02g069270.2, Solyc02g069360.1, Solyc02g069440.2, Solyc02g069470.2, Solyc02g069590.2, Solyc02g069610.2, Solyc02g069650.1, Solyc02g069660.2, Solyc02g069670.2, Solyc02g069690.1, Solyc02g069760.1, Solyc02g069830.2, Solyc02g069850.2,
Solyc02g069990.1, Solyc02g070090.1, Solyc02g070280.2, Solyc02g070290.2, Solyc02g070440.2, Solyc02g070450.1, Solyc02g070500.1, Solyc02g070510.2, Solyc02g070530.2, Solyc02g070590.2, Solyc02g070600.1, Solyc02g070630.2, Solyc02g070640.2, Solyc02g070690.1, Solyc02g070780.2, Solyc02g070810.2, Solyc02g070850.1, Solyc02g071080.1, Solyc02g071140.2, Solyc02g071180.2, Solyc02g071330.2, Solyc02g071440.2, Solyc02g071520.2, Solyc02g071540.1, Solyc02g071550.1,
Solyc02g071640.1, Solyc02g071650.1, Solyc02g071680.1, Solyc02g071750.2, Solyc02g071840.1, Solyc02g071850.1, Solyc02g071900.2, Solyc02g071970.1, Solyc02g072100.2, Solyc02g072120.2, Solyc02g072130.2, Solyc02g072180.2, Solyc02g072300.2, Solyc02g072410.1, Solyc02g072550.1, Solyc02g072570.1, Solyc02g076770.1, Solyc02g076850.1, Solyc02g076930.1, Solyc02g076940.1, Solyc02g076990.2, Solyc02g077180.1, Solyc02g077220.2, Solyc02g077480.1, Solyc02g077540.2,
Solyc02g077580.1, Solyc02g077610.2, Solyc02g077620.1, Solyc02g077660.2, Solyc02g077750.2, Solyc02g077790.1, Solyc02g077800.1, Solyc02g077810.1, Solyc02g077820.1, Solyc02g077840.1, Solyc02g077860.1, Solyc02g077910.2, Solyc02g077930.1, Solyc02g077940.1, Solyc02g078000.2, Solyc02g078030.1, Solyc02g078310.1, Solyc02g078350.2, Solyc02g078410.1, Solyc02g078500.2, Solyc02g078640.2, Solyc02g078660.2, Solyc02g078730.2, Solyc02g078760.1, Solyc02g078790.2,
Solyc02g078800.2, Solyc02g078810.2, Solyc02g079140.1, Solyc02g079180.1, Solyc02g079430.2, Solyc02g079490.2, Solyc02g079710.2, Solyc02g079860.1, Solyc02g079910.1, Solyc02g080250.1, Solyc02g080310.2, Solyc02g080380.2, Solyc02g080410.2, Solyc02g080420.2, Solyc02g080450.1, Solyc02g080490.2, Solyc02g080500.2, Solyc02g080550.1, Solyc02g080560.1, Solyc02g080570.2, Solyc02g080630.2, Solyc02g080670.2, Solyc02g080700.1, Solyc02g080710.1, Solyc02g080720.1,
Solyc02g080730.1, Solyc02g080740.1, Solyc02g080750.1, Solyc02g080780.2, Solyc02g080990.1, Solyc02g081060.2, Solyc02g081070.2, Solyc02g081270.2, Solyc02g081380.2, Solyc02g081400.2, Solyc02g081440.2, Solyc02g081450.2, Solyc02g081640.2, Solyc02g081740.1, Solyc02g081750.1, Solyc02g081800.1, Solyc02g081910.1, Solyc02g081930.2, Solyc02g082050.2, Solyc02g082120.2, Solyc02g082190.2, Solyc02g082270.2, Solyc02g082310.1, Solyc02g082320.1, Solyc02g082350.2,
Solyc02g082630.2, Solyc02g082830.1, Solyc02g082860.2, Solyc02g082910.2, Solyc02g082970.1, Solyc02g083140.2, Solyc02g083190.1, Solyc02g083300.1, Solyc02g083370.1, Solyc02g083420.2, Solyc02g083470.2, Solyc02g083790.2, Solyc02g083900.2, Solyc02g084290.1, Solyc02g084480.1, Solyc02g084600.2, Solyc02g084740.2, Solyc02g084840.2, Solyc02g084860.1, Solyc02g084940.1, Solyc02g085090.1, Solyc02g085170.2, Solyc02g085380.2, Solyc02g085420.2, Solyc02g085430.2,
Solyc02g085440.2, Solyc02g085550.1, Solyc02g085620.2, Solyc02g085650.2, Solyc02g085780.2, Solyc02g085960.1, Solyc02g086020.1, Solyc02g086030.1, Solyc02g086080.2, Solyc02g086090.2, Solyc02g086130.2, Solyc02g086240.2, Solyc02g086340.2, Solyc02g086450.1, Solyc02g086560.2, Solyc02g086580.2, Solyc02g086690.2, Solyc02g086730.1, Solyc02g086780.2, Solyc02g086840.2, Solyc02g086900.2, Solyc02g086940.2, Solyc02g087130.2, Solyc02g087140.2, Solyc02g087220.2,
Solyc02g087300.1, Solyc02g087340.2, Solyc02g087360.2, Solyc02g087460.1, Solyc02g087470.2, Solyc02g087490.1, Solyc02g087560.1, Solyc02g087930.2, Solyc02g087940.2, Solyc02g087980.2, Solyc02g088010.2, Solyc02g088330.2, Solyc02g088360.1, Solyc02g088440.1, Solyc02g088520.2, Solyc02g088540.2, Solyc02g088560.2, Solyc02g088570.1, Solyc02g088600.2, Solyc02g088780.2, Solyc02g089010.1, Solyc02g089080.2, Solyc02g089110.2, Solyc02g089290.2, Solyc02g089320.2,
Solyc02g089330.2, Solyc02g089360.2, Solyc02g089450.1, Solyc02g089500.2, Solyc02g089640.2, Solyc02g089690.2, Solyc02g089800.2, Solyc02g090000.2, Solyc02g090050.2, Solyc02g090120.1, Solyc02g090260.1, Solyc02g090410.2, Solyc02g090430.2, Solyc02g090460.2, Solyc02g090560.2, Solyc02g090830.1, Solyc02g090960.1, Solyc02g091000.2, Solyc02g091050.2, Solyc02g091170.2, Solyc02g091180.1, Solyc02g091190.2, Solyc02g091290.2, Solyc02g091310.1, Solyc02g091380.1,
Solyc02g091390.2, Solyc02g091500.1, Solyc02g091570.1, Solyc02g091620.1, Solyc02g091710.2, Solyc02g091770.1, Solyc02g091830.2, Solyc02g092160.2, Solyc02g092520.1, Solyc02g092590.2, Solyc02g092660.2, Solyc02g092670.1, Solyc02g092680.1, Solyc02g093160.2, Solyc02g093180.2, Solyc02g093230.2, Solyc02g093260.1, Solyc02g093370.2, Solyc02g093410.2, Solyc02g093450.2, Solyc02g093630.2, Solyc02g093670.2, Solyc02g093680.2, Solyc02g093860.2, Solyc02g093910.2,
Solyc02g093950.2, Solyc02g094190.2, Solyc02g094220.1, Solyc02g094310.1, Solyc02g094380.1, Solyc02g094410.2, Solyc02g094520.2, Solyc02g094600.2, Solyc02g094680.1, Solyc02g094690.1, Solyc02g094700.1, Solyc02g094770.1, Solyc03g005040.1, Solyc03g005060.2, Solyc03g005070.1, Solyc03g005130.1, Solyc03g005190.2, Solyc03g005230.2, Solyc03g005330.1, Solyc03g005340.2, Solyc03g005350.2, Solyc03g005460.2, Solyc03g005610.2, Solyc03g005640.1, Solyc03g005700.1,
Solyc03g005750.2, Solyc03g005990.2, Solyc03g006110.2, Solyc03g006130.2, Solyc03g006160.1, Solyc03g006270.2, Solyc03g006340.2, Solyc03g006390.1, Solyc03g006420.2, Solyc03g006470.2, Solyc03g006540.2, Solyc03g006690.1, Solyc03g006820.2, Solyc03g007010.2, Solyc03g007030.2, Solyc03g007040.2, Solyc03g007050.2, Solyc03g007230.2, Solyc03g007270.2, Solyc03g007430.2, Solyc03g007500.2, Solyc03g007520.2, Solyc03g007600.2, Solyc03g007620.2, Solyc03g007750.2,
Solyc03g013110.1, Solyc03g013210.1, Solyc03g013230.1, Solyc03g013320.1, Solyc03g013370.1, Solyc03g013420.1, Solyc03g013460.1, Solyc03g013500.1, Solyc03g013590.1, Solyc03g019670.2, Solyc03g019680.2, Solyc03g019800.2, Solyc03g019930.2, Solyc03g025140.1, Solyc03g025470.2, Solyc03g025500.2, Solyc03g025510.2, Solyc03g025550.2, Solyc03g025750.2, Solyc03g025900.2, Solyc03g026070.2, Solyc03g026120.2, Solyc03g026130.2, Solyc03g026240.2, Solyc03g031450.2,
Solyc03g031530.2, Solyc03g031630.2, Solyc03g031790.1, Solyc03g031890.2, Solyc03g031900.1, Solyc03g032190.2, Solyc03g033250.1, Solyc03g033280.1, Solyc03g033290.1, Solyc03g033350.2, Solyc03g033370.2, Solyc03g033500.2, Solyc03g033610.1, Solyc03g033860.1, Solyc03g033910.1, Solyc03g033990.1, Solyc03g034040.1, Solyc03g034220.2, Solyc03g034280.2, Solyc03g034290.1, Solyc03g034320.2, Solyc03g034380.1, Solyc03g034450.2, Solyc03g042550.1, Solyc03g043590.1,
Solyc03g043610.1, Solyc03g043680.1, Solyc03g043690.1, Solyc03g043750.2, Solyc03g043770.2, Solyc03g043790.1, Solyc03g043820.1, Solyc03g043980.1, Solyc03g044020.2, Solyc03g044080.2, Solyc03g044220.1, Solyc03g044230.1, Solyc03g044270.2, Solyc03g044290.1, Solyc03g044330.1, Solyc03g044470.2, Solyc03g044480.2, Solyc03g044550.1, Solyc03g044560.1, Solyc03g044630.1, Solyc03g044640.1, Solyc03g044860.1, Solyc03g044870.1, Solyc03g045030.1, Solyc03g046170.1,
Solyc03g046290.1, Solyc03g046320.2, Solyc03g046350.2, Solyc03g046400.2, Solyc03g046480.1, Solyc03g046490.1, Solyc03g051600.1, Solyc03g051620.1, Solyc03g051890.1, Solyc03g051940.1, Solyc03g051950.2, Solyc03g053020.2, Solyc03g053030.1, Solyc03g053040.1, Solyc03g053050.1, Solyc03g053090.1, Solyc03g053100.2, Solyc03g053120.1, Solyc03g058140.1, Solyc03g058220.1, Solyc03g058400.2, Solyc03g058490.1, Solyc03g058630.1, Solyc03g058640.1, Solyc03g058710.1,
Solyc03g058720.1, Solyc03g058850.1, Solyc03g058940.2, Solyc03g059020.1, Solyc03g059030.2, Solyc03g059180.2, Solyc03g059220.1, Solyc03g059280.1, Solyc03g059320.1, Solyc03g059330.1, Solyc03g060500.1, Solyc03g061620.1, Solyc03g062650.2, Solyc03g062680.2, Solyc03g062820.1, Solyc03g062840.1, Solyc03g062860.1, Solyc03g062870.1, Solyc03g062880.1, Solyc03g062890.2, Solyc03g062970.1, Solyc03g063130.1, Solyc03g063410.1, Solyc03g063470.1, Solyc03g063580.1,
Solyc03g063590.1, Solyc03g063720.2, Solyc03g063740.1, Solyc03g063930.1, Solyc03g063970.2, Solyc03g063980.1, Solyc03g065060.1, Solyc03g065220.1, Solyc03g065240.1, Solyc03g065310.1, Solyc03g070410.1, Solyc03g070420.1, Solyc03g071500.1, Solyc03g071560.2, Solyc03g071620.1, Solyc03g071630.1, Solyc03g071760.1, Solyc03g078050.1, Solyc03g078070.1, Solyc03g078120.2, Solyc03g078240.1, Solyc03g078250.1, Solyc03g078260.2, Solyc03g078290.2, Solyc03g078720.2,
Solyc03g079900.2, Solyc03g080130.1, Solyc03g080160.2, Solyc03g081240.2, Solyc03g082340.1, Solyc03g082350.2, Solyc03g082440.1, Solyc03g082480.2, Solyc03g082510.1, Solyc03g082620.2, Solyc03g082640.1, Solyc03g082680.2, Solyc03g082720.2, Solyc03g082730.1, Solyc03g082780.1, Solyc03g082800.1, Solyc03g082870.2, Solyc03g082920.2, Solyc03g083020.2, Solyc03g083080.1, Solyc03g083120.1, Solyc03g083170.2, Solyc03g083180.1, Solyc03g083200.2, Solyc03g083270.2,
Solyc03g083550.1, Solyc03g083640.1, Solyc03g083650.2, Solyc03g083940.1, Solyc03g083950.1, Solyc03g093090.1, Solyc03g093120.2, Solyc03g093310.2, Solyc03g093320.1, Solyc03g093330.2, Solyc03g093420.1, Solyc03g093460.2, Solyc03g093500.2, Solyc03g093520.2, Solyc03g093590.1, Solyc03g093600.1, Solyc03g093660.1, Solyc03g093840.1, Solyc03g093860.1, Solyc03g093920.1, Solyc03g093940.1, Solyc03g094100.1, Solyc03g094160.2, Solyc03g095180.2, Solyc03g095220.2,
Solyc03g095340.1, Solyc03g095370.2, Solyc03g095390.1, Solyc03g095490.2, Solyc03g095550.1, Solyc03g095580.1, Solyc03g095620.2, Solyc03g095700.1, Solyc03g095720.2, Solyc03g095890.1, Solyc03g096010.1, Solyc03g096030.2, Solyc03g096090.2, Solyc03g096100.1, Solyc03g096450.1, Solyc03g096470.1, Solyc03g096520.1, Solyc03g096640.2, Solyc03g096740.2, Solyc03g096750.1, Solyc03g096930.2, Solyc03g097030.2, Solyc03g097230.1, Solyc03g097490.2, Solyc03g097620.1,
Solyc03g097800.2, Solyc03g097830.2, Solyc03g097850.1, Solyc03g098160.2, Solyc03g098290.2, Solyc03g098350.1, Solyc03g098520.1, Solyc03g098560.1, Solyc03g098690.1, Solyc03g098700.1, Solyc03g110900.2, Solyc03g110950.1, Solyc03g111180.2, Solyc03g111220.1, Solyc03g111240.1, Solyc03g111290.1, Solyc03g111320.1, Solyc03g111420.1, Solyc03g111450.1, Solyc03g111460.1, Solyc03g111500.2, Solyc03g111570.2, Solyc03g111620.1, Solyc03g111770.2, Solyc03g111840.2,
Solyc03g111920.1, Solyc03g112130.1, Solyc03g112150.1, Solyc03g112200.1, Solyc03g112240.1, Solyc03g112340.1, Solyc03g112400.1, Solyc03g112440.1, Solyc03g112450.2, Solyc03g112490.1, Solyc03g112520.2, Solyc03g112620.2, Solyc03g112780.1, Solyc03g112860.2, Solyc03g112980.1, Solyc03g113200.1, Solyc03g113330.2, Solyc03g113370.2, Solyc03g113480.1, Solyc03g113500.2, Solyc03g113590.2, Solyc03g113730.2, Solyc03g113920.2, Solyc03g113990.2, Solyc03g114050.2,
Solyc03g114210.2, Solyc03g114270.1, Solyc03g114380.2, Solyc03g114530.2, Solyc03g114640.2, Solyc03g114780.2, Solyc03g114790.2, Solyc03g114800.1, Solyc03g114810.2, Solyc03g114820.2, Solyc03g114880.1, Solyc03g114900.2, Solyc03g114910.2, Solyc03g114920.1, Solyc03g114930.2, Solyc03g115040.2, Solyc03g115090.1, Solyc03g115130.2, Solyc03g115180.1, Solyc03g115200.2, Solyc03g115210.2, Solyc03g115230.2, Solyc03g115460.1, Solyc03g115620.1, Solyc03g115650.2,
Solyc03g115780.1, Solyc03g116010.1, Solyc03g116020.2, Solyc03g116150.2, Solyc03g116180.1, Solyc03g116220.1, Solyc03g116340.2, Solyc03g116380.2, Solyc03g116420.1, Solyc03g116560.1, Solyc03g116630.2, Solyc03g116650.1, Solyc03g116730.2, Solyc03g116760.2, Solyc03g116790.2, Solyc03g116820.2, Solyc03g116900.2, Solyc03g117040.2, Solyc03g117140.1, Solyc03g117200.2, Solyc03g117250.2, Solyc03g117260.1, Solyc03g117420.2, Solyc03g117510.2, Solyc03g117600.2,
Solyc03g117650.2, Solyc03g117680.2, Solyc03g117720.2, Solyc03g117780.2, Solyc03g117830.1, Solyc03g117900.2, Solyc03g117910.2, Solyc03g118030.2, Solyc03g118090.2, Solyc03g118420.2, Solyc03g118460.1, Solyc03g118520.2, Solyc03g118610.2, Solyc03g118690.2, Solyc03g118750.2, Solyc03g118790.1, Solyc03g118970.2, Solyc03g119110.2, Solyc03g119120.2, Solyc03g119410.1, Solyc03g119460.2, Solyc03g119480.2, Solyc03g119740.2, Solyc03g119800.1, Solyc03g120150.2,
Solyc03g120270.2, Solyc03g120340.2, Solyc03g120360.1, Solyc03g120540.2, Solyc03g120560.2, Solyc03g120590.2, Solyc03g120870.2, Solyc03g120950.2, Solyc03g120990.2, Solyc03g121030.1, Solyc03g121100.2, Solyc03g121320.2, Solyc03g121330.2, Solyc03g121400.1, Solyc03g121410.2, Solyc03g121510.2, Solyc03g121670.2, Solyc03g121750.1, Solyc03g121910.1, Solyc03g121950.2, Solyc03g121980.2, Solyc03g122030.1, Solyc03g122370.2, Solyc03g123460.2, Solyc03g123480.1,
Solyc03g123640.2, Solyc03g123740.2, Solyc03g123810.1, Solyc03g123820.1, Solyc03g123980.2, Solyc04g005020.2, Solyc04g005030.2, Solyc04g005110.1, Solyc04g005150.2, Solyc04g005370.2, Solyc04g005390.1, Solyc04g005400.1, Solyc04g005420.2, Solyc04g005530.2, Solyc04g005580.1, Solyc04g005690.2, Solyc04g005710.1, Solyc04g005720.2, Solyc04g005740.1, Solyc04g005920.1, Solyc04g005930.1, Solyc04g007000.1, Solyc04g007020.2, Solyc04g007110.2, Solyc04g007130.1
